DUMP biosynthesis in Halorubrum aquaticum

Class: Pyrimidine metabolism. Proteins placed by automatic annotation (unreviewed entries).

Sub-pathway: dUMP from dCTP (dUTP route)
Step 1 of 2: dCTP deaminase (EC 3.5.4.13). Genes: dcd (SAMN04488066_103229, A0A1I2ZX24)
  dCTP + H2O + H(+) = dUTP + NH4(+) [RHEA:22680]
